Target: A6JNL6
Organism: Rattus norvegicus (translated from human by orthology)
Identifier: A6JNL6

Regulation collected from pathway and interaction resources:
1. A0A0G2JSI8 regulates transcription of A6JNL6 [HTRIdb; PMID 20610535]